Carotenoid biosynthesis in Chelativorans sp. BNC1
Subsystem of KBase model GCF_000014245.1, a genome-scale metabolic model of Chelativorans sp. BNC1. It holds 3 reactions and 1 gene.
The model file names no subsystems; reactions are grouped by the subsystem or pathway that their identifiers have in BiGG, VMH, KEGG or MetaCyc, so a group may be only a fragment of its pathway.

1. Geranylgeranyl-diphosphate:geranylgeranyl-diphosphate geranylgeranyltransferase, EC 2.5.1.32, 2.5.1.99
   2 Geranylgeranyl diphosphate => PPi + H+ + Prephytoene diphosphate  (cytosol)
   Genes: MESO_RS10850

2. prephytoene diphosphate:geranylgeranyl-diphosphate geranylgeranyltransferase, EC 2.5.1.32
   Prephytoene diphosphate => PPi + H+ + 15-cis-Phytoene  (cytosol)
   Genes: MESO_RS10850

3. prephytoene diphosphate:geranylgeranyl-diphosphate geranylgeranyltransferase, EC 2.5.1.32
   Prephytoene diphosphate => PPi + H+ + Phytoene  (cytosol)
   Genes: MESO_RS10850